A KEGG organism pathway
Organism: Actinocatenispora sera (Prokaryotes > Bacteria > Actinomycetota > Actinocatenispora)
Genes are placed on KEGG's reference pathway by orthology. The organism may not use every step.

Genes:
  Asera_r00030: 16S ribosomal RNA [K01977]
  Asera_r00040: 16S ribosomal RNA [K01977]
  Asera_r00020: 23S ribosomal RNA [K01980]
  Asera_r00050: 23S ribosomal RNA [K01980]
  Asera_r00010: 5S ribosomal RNA [K01985]
  Asera_r00060: 5S ribosomal RNA [K01985]
  rpsA (Asera_49260): 30S ribosomal protein S1 [K02945]
  rpsB (Asera_51760): 30S ribosomal protein S2 [K02967]
  rpsC (Asera_21130): 30S ribosomal protein S3 [K02982]
  rpsD (Asera_21340): 30S ribosomal protein S4 [K02986]
  rpsE (Asera_21240): 30S ribosomal protein S5 [K02988]
  rpsF (Asera_11190): 30S ribosomal protein S6 [K02990]
  rpsG (Asera_21030): 30S ribosomal protein S7 [K02992]
  rpsH (Asera_21210): 30S ribosomal protein S8 [K02994]
  rpsI (Asera_21490): 30S ribosomal protein S9 [K02996]
  rpsJ (Asera_21060): 30S ribosomal protein S10 [K02946]
  rpsK (Asera_21330): 30S ribosomal protein S11 [K02948]
  rpsL (Asera_21020): 30S ribosomal protein S12 [K02950]
  rpsM (Asera_21320): 30S ribosomal protein S13 [K02952]
  rpsZ (Asera_21200): 30S ribosomal protein S14 type Z [K02954]
  rpsO (Asera_51110): 30S ribosomal protein S15 [K02956]
  Asera_51960: hypothetical protein [K02959]
  rpsQ (Asera_21160): 30S ribosomal protein S17 [K02961]
  rpsR1 (Asera_11170): 30S ribosomal protein S18 1 [K02963]
  rpsS (Asera_21110): 30S ribosomal protein S19 [K02965]
  rpsT (Asera_60870): 30S ribosomal protein S20 [K02968]
  rplA (Asera_20840): 50S ribosomal protein L1 [K02863]
  rplB (Asera_21100): 50S ribosomal protein L2 [K02886]
  rplC (Asera_21070): 50S ribosomal protein L3 [K02906]
  rplD (Asera_21080): 50S ribosomal protein L4 [K02926]
  rplE (Asera_21190): 50S ribosomal protein L5 [K02931]
  rplF (Asera_21220): 50S ribosomal protein L6 [K02933]
  rplI (Asera_11160): 50S ribosomal protein L9 [K02939]
  rplJ (Asera_20850): 50S ribosomal protein L10 [K02864]
  Asera_20830: hypothetical protein [K02867]
  rplL (Asera_20860): 50S ribosomal protein L7/L12 [K02935]
  rplM (Asera_21480): 50S ribosomal protein L13 [K02871]
  rplN (Asera_21170): 50S ribosomal protein L14 [K02874]
  rplO (Asera_21260): 50S ribosomal protein L15 [K02876]
  rplP (Asera_21140): 50S ribosomal protein L16 [K02878]
  rplQ (Asera_21360): 50S ribosomal protein L17 [K02879]
  rplR (Asera_21230): 50S ribosomal protein L18 [K02881]
  rplS (Asera_51920): 50S ribosomal protein L19 [K02884]
  rplT (Asera_43720): 50S ribosomal protein L20 [K02887]
  rplU (Asera_32170): 50S ribosomal protein L21 [K02888]
  Asera_21120: hypothetical protein [K02890]
  Asera_21090: hypothetical protein [K02892]
  rplX (Asera_21180): 50S ribosomal protein L24 [K02895]
  rplY (Asera_02510): 50S ribosomal protein L25 [K02897]
  rpmA (Asera_32180): 50S ribosomal protein L27 [K02899]
  rpmB1 (Asera_35680): 50S ribosomal protein L28-1 [K02902]
  rpmC (Asera_21150): 50S ribosomal protein L29 [K02904]
  rpmD (Asera_21250): 50S ribosomal protein L30 [K02907]
  rpmE_1 (Asera_38910): 50S ribosomal protein L31 [K02909]
  rpmE_2 (Asera_44470): 50S ribosomal protein L31 type B [K02909]
  rpmF1 (Asera_52430): 50S ribosomal protein L32-1 [K02911]
  rpmG2 (Asera_20780): 50S ribosomal protein L33 2 [K02913]
  rpmH (Asera_11670): 50S ribosomal protein L34 [K02914]
  rpmI (Asera_43710): 50S ribosomal protein L35 [K02916]
  rpmJ (Asera_26060): 50S ribosomal protein L36 [K02919]

This pathway is Ribosome - Actinocatenispora sera.
KEGG pathway aser03010
Class: Genetic Information Processing > Translation
